Organism: Thermanaeromonas toyohensis ToBE. Proteins placed by automatic annotation (unreviewed entries).

Sub-pathway: iminoaspartate from L-aspartate (oxidase route)
Step 1 of 1: L-aspartate oxidase (EC 1.4.3.16). Genes: SAMN00808754_3243 (A0A1W1W4Q6)
  L-aspartate + O2 = iminosuccinate + H2O2 [RHEA:25876]

Sub-pathway: quinolinate from iminoaspartate
Step 1 of 1: quinolinate synthase (EC 2.5.1.72). Genes: nadA (SAMN00808754_3244, A0A1W1W359)
  iminosuccinate + dihydroxyacetone phosphate = quinolinate + phosphate + 2 H2O + H(+) [RHEA:25888]

Sub-pathway: nicotinate D-ribonucleotide from quinolinate
Step 1 of 1: nicotinate-nucleotide diphosphorylase (carboxylating) (EC 2.4.2.19). Genes: SAMN00808754_2752 (A0A1W1W0U3), SAMN00808754_3242 (A0A1W1W3I2)
  nicotinate beta-D-ribonucleotide + CO2 + diphosphate = quinolinate + 5-phospho-alpha-D-ribose 1-diphosphate + 2 H(+) [RHEA:12733]

Sub-pathway: deamido-NAD(+) from nicotinate D-ribonucleotide
Step 1 of 1: nicotinate-nucleotide adenylyltransferase (EC 2.7.7.18). Genes: nadD (SAMN00808754_0725, A0A1W1VII7)
  nicotinate beta-D-ribonucleotide + ATP + H(+) = deamido-NAD(+) + diphosphate [RHEA:22860]

Sub-pathway: NAD(+) from deamido-NAD(+) (ammonia route)
Step 1 of 1: NAD(+) synthase (EC 6.3.1.5). Genes: nadE (SAMN00808754_2227, A0A1W1VXZ1)
  deamido-NAD(+) + NH4(+) + ATP = AMP + diphosphate + NAD(+) + H(+) [RHEA:21188]

Pathway: NAD(+) biosynthesis (cofactor biosynthesis) in Thermanaeromonas toyohensis ToBE.
